Polypeptide chain elongation in Agromyces atrinae

Class: Protein biosynthesis. Proteins placed by automatic annotation (unreviewed entries).

Other members. Genes: efp (ESP50_10775, A0A4Q2M380)
